A KEGG organism pathway
Organism: Caulifigura coniformis (Prokaryotes > Bacteria > Planctomycetota > Caulifigura)
Projected from a reference pathway through KEGG orthologs, so not all of it need apply to this organism.
Only part of this genome's gene assignments is listed here.

Interactions and regulation (reference wiring, genes placed by orthology)
Key: -> activation, -| inhibition, => induced expression, =| repressed expression, --- binding, -+- dissociation, ..> indirect effect, -/- lost interaction, ... state change.
mdtA_3/macA_3/bepF_2 --- mdtB_2 group (mdtB_2, bepE_1, swrC, bepE_2, bepE_4)
lpxA -> KDO2-lipid A

Genes
lpxA (Pan44_48130): UDP-N-acetylglucosamine acyltransferase [K00677; EC 2.3.1.129]
mdtA_3 (Pan44_22970): Multidrug resistance protein MdtA precursor [K03585]
macA_3 (Pan44_39630): membrane fusion protein, multidrug efflux system [K03585]
bepF_2 (Pan44_41080): Efflux pump periplasmic linker BepF [K03585]
ppiA_3 (Pan44_45400): Peptidyl-prolyl cis-trans isomerase A precursor [K03767; EC 5.2.1.8]
mucD_1 (Pan44_19970): serine protease Do [K04771; EC 3.4.21.107]
htrA_2 (Pan44_30830): serine protease Do [K04771; EC 3.4.21.107]
degQ_2 (Pan44_43020): serine protease Do [K04771; EC 3.4.21.107]
mdtB_2 (Pan44_22960): multidrug efflux pump [K18138]
bepE_1 (Pan44_31800): multidrug efflux pump [K18138]
swrC (Pan44_39640): multidrug efflux pump [K18138]
bepE_2 (Pan44_41070): multidrug efflux pump [K18138]
bepE_4 (Pan44_51430): multidrug efflux pump [K18138]

The pathway described above: Cationic antimicrobial peptide (CAMP) resistance - Caulifigura coniformis
KEGG pathway ccos01503
Class: Human Diseases > Drug resistance: antimicrobial
